A KEGG organism pathway
Organism: Pyrococcus furiosus DSM 3638 (Prokaryotes > Archaea > Methanobacteriota > Pyrococcus)
Genes are placed on KEGG's reference pathway by orthology. The organism may not use every step.

## Reactions
  L-Tyrosine <=> 3-(4-Hydroxyphenyl)pyruvate. L-Tyrosine + 2-Oxoglutarate <=> 3-(4-Hydroxyphenyl)pyruvate + L-Glutamate (R00734, EC 2.6.1.1, 2.6.1.9). Catalysed by aspartate aminotransferase: PF0522, PF1702; histidinol-phosphate aminotransferase: PF0293, PF1665.
  Prephenate => 3-(4-Hydroxyphenyl)pyruvate. Prephenate + NAD+ <=> 3-(4-Hydroxyphenyl)pyruvate + CO2 + NADH + H+ (R01728, EC 1.3.1.12). Catalysed by prephenate dehydrogenase: PF1703.

This pathway is Novobiocin biosynthesis - Pyrococcus furiosus DSM 3638.
KEGG pathway pfu00401
Class: Metabolism > Biosynthesis of other secondary metabolites
